Poly(ribitol phosphate) teichoic acid biosynthesis in Listeria booriae

Class: Cell wall biogenesis. Proteins placed by automatic annotation (unreviewed entries).

Member: D-ribitol-5-phosphate cytidylyltransferase (EC 2.7.7.40). Genes: tarI (EP57_11270, A0A099W3Z4)
  D-ribitol 5-phosphate + CTP + H(+) = CDP-L-ribitol + diphosphate [RHEA:12456]
Member: ribitol-5-phosphate 2-dehydrogenase (NADP(+)) (EC 1.1.1.405). Genes: tarJ (EP57_11275, A0A099W8S2)
  D-ribitol 5-phosphate + NADP(+) = D-ribulose 5-phosphate + NADPH + H(+) [RHEA:19921]
